One subsystem of Path2Models BMID000000142483, a genome-scale metabolic model of Torulaspora delbrueckii: 40 reactions and 27 genes.
The model assigns no subsystems; reactions are grouped by the KEGG pathway of their KEGG reaction, so a group may be only a fragment of its pathway. Arrows are two-way because the pipeline did not curate directions.

reaction | equation | compartment | EC | gene rule | PMID
CDP-diacylglycerol:L-serine 3-phosphatidyltransferase | H(+) + CMP + 3-sn-phosphatidyl-L-serine ⇌ a CDP-diacylglycerol + L-serine | intracellular | 2.7.8.8 | CHO1 [TDEL_0D05810] | -
CDP-diacylglycerol:myo-inositol 3-phosphatidyltransferase | H(+) + CMP + a 1-phosphatidyl-1D-myo-inositol ⇌ myo-inositol + a CDP-diacylglycerol | intracellular | 2.7.8.11 | PIS1 [TDEL_0F03180] | -
CTP:phosphatidate cytidyltransferase | H(+) + diphosphate(3-) + a CDP-diacylglycerol ⇌ H(+) + a 1,2-diacylglycerol-3-phosphate + CTP(3-) | intracellular | 2.7.7.41 | CDS1 [TDEL_0D03940] | -
1,2-diacyl-sn-glycerol 3-phosphate phosphohydrolase | 1,2-diacyl-sn-glycerol + phosphate ⇌ a 1,2-diacylglycerol-3-phosphate + H2O | intracellular | 3.1.3.4, 3.1.3.81 | PAH1 [TDEL_0G02750] or DGK1 [TDEL_0B01100] | -
acyl-CoA:1-acyl-sn-glycerol-3-phosphate 2-O-acyltransferase | a 1,2-diacylglycerol-3-phosphate + CoA ⇌ 1-acyl-sn-glycerol 3-phosphate + acyl-CoA | intracellular | 2.3.1.51 | TGL4 [TDEL_0B02320] or SLC1 [TDEL_0E01460] or ALE1 [TDEL_0G04050] | -
acyl-CoA:sn-glycerol-3-phosphate 1-O-acyltransferase | CoA + 1-acyl-sn-glycerol 3-phosphate ⇌ acyl-CoA + sn-glycerol 3-phosphate(2-) | intracellular | 2.3.1.15 | GPT2 [TDEL_0B02750] or SCT1 [TDEL_0F02510] | -
Acyl-CoA:glycerone-phosphate O-acyltransferase | CoA + 1-acylglycerone 3-phosphate ⇌ acyl-CoA + glycerone phosphate | intracellular | 2.3.1.42 | GPT2 [TDEL_0B02750] or SCT1 [TDEL_0F02510] | -
Acyl-CoA:1-acyl-sn-glycero-3-phosphocholine O-acyltransferase | a 1,2-diacyl-sn-glycero-3-phosphocholine + CoA ⇌ acyl-CoA + 1-acylglycerophosphocholine | intracellular | 2.3.1.23, 2.3.1.51 | ALE1 [TDEL_0G04050] | -
Phosphatidylcholine 2-acylhydrolase | H(+) + fatty acid anion + 1-acylglycerophosphocholine ⇌ H(+) + a 1,2-diacyl-sn-glycero-3-phosphocholine + H2O | intracellular | 3.1.1.4 | TGL4 [TDEL_0B02320] | -
Phosphatidylcholine phosphatidohydrolase | H(+) + a 1,2-diacylglycerol-3-phosphate + choline ⇌ a 1,2-diacyl-sn-glycero-3-phosphocholine + H2O | intracellular | 3.1.4.4 | SPO14 [TDEL_0D01270] | -
S-Adenosyl-L-methionine:phosphatidyl-N-dimethylethanolamine N-methyltransferase | H(+) + a 1,2-diacyl-sn-glycero-3-phosphocholine + S-adenosyl-L-homocysteine ⇌ S-adenosyl-L-methionine + phosphatidyl-N,N-dimethylethanolamine | intracellular | 2.1.1.16, 2.1.1.71 | OPI3 [TDEL_0F00350] | -
S-Adenosyl-L-methionine:phosphatidyl-N-methylethanolamine N-methyltransferase | H(+) + S-adenosyl-L-homocysteine + phosphatidyl-N,N-dimethylethanolamine ⇌ S-adenosyl-L-methionine + phosphatidyl-N-methylethanolamine | intracellular | 2.1.1.16, 2.1.1.71 | OPI3 [TDEL_0F00350] | -
S-Adenosyl-L-methionine:phosphatidylethanolamine N-methyltransferase | H(+) + S-adenosyl-L-homocysteine + phosphatidyl-N-methylethanolamine ⇌ S-adenosyl-L-methionine + sn-glycero-3-phosphoethanolamine zwitterion | intracellular | 2.1.1.17 | CHO2 [TDEL_0F02880] | -
S-adenosyl-L-methionine:1,2-diacyl-sn-glycerol 3-amino-3-carboxypropyltransferase | H(+) + a diacylglycerolhomoserine + 5'-S-methyl-5'-thioadenosine ⇌ S-adenosyl-L-methionine + 1,2-diacyl-sn-glycerol | intracellular | - | TDEL0E04580 [TDEL_0E04580] | -
CTP:1,2-diacyl-sn-glycerol 3-phosphotransferase | H(+) + a 1,2-diacylglycerol-3-phosphate + CDP ⇌ 1,2-diacyl-sn-glycerol + CTP(3-) | intracellular | 2.7.1.174 | DGK1 [TDEL_0B01100] or PAH1 [TDEL_0G02750] | -
ATP:1,2-diacylglycerol 3-phosphotransferase | H(+) + a 1,2-diacylglycerol-3-phosphate + ADP ⇌ ATP + 1,2-diacyl-sn-glycerol | intracellular | 2.7.1.107 | DGK1 [TDEL_0B01100] or PAH1 [TDEL_0G02750] | -
CTP:ethanolamine-phosphate cytidylyltransferase | H(+) + diphosphate(3-) + CDP-ethanolamine(1-) ⇌ H(+) + phosphoethanolamine + CTP(3-) | intracellular | 2.7.7.14 | ECT1 [TDEL_0D03070] | -
S-adenosylmethionine:diacylglycerylhomoserine N-methyltransferase (diacylglyceryl-N,N,N-trimethylhomoserine-forming) | 3 H(+) + a diacylglyceryl-N,N,N-trimethylhomoserine + 3 S-adenosyl-L-homocysteine ⇌ a diacylglycerolhomoserine + 3 S-adenosyl-L-methionine | intracellular | - | TDEL0E04580 [TDEL_0E04580] | -
Phosphatidylethanolamine phosphatidohydrolase | H2O + sn-glycero-3-phosphoethanolamine zwitterion ⇌ a 1,2-diacylglycerol-3-phosphate + ethanolamine | intracellular | 3.1.4.4 | SPO14 [TDEL_0D01270] | -
sn-Glycero-3-phosphoethanolamine glycerophosphohydrolase | H2O + sn-glycero-3-phosphoethanolamine zwitterion ⇌ H(+) + ethanolamine + sn-glycerol 3-phosphate(2-) | intracellular | 3.1.4.2, 3.1.4.46 | PGC1 [TDEL_0E05250] | -
L-1-phosphatidylethanolamine:L-serine phosphatidyltransferase | ethanolamine + 3-sn-phosphatidyl-L-serine ⇌ sn-glycero-3-phosphoethanolamine zwitterion + L-serine | intracellular | 2.7.8.29 | PSD2 [TDEL_0E04550] or PSD1 [TDEL_0F00710] | -
Phosphatidylethanolamine 2-acylhydrolase | H2O + sn-glycero-3-phosphoethanolamine zwitterion ⇌ H(+) + fatty acid anion + 1-acyl-sn-glycero-3-phosphoethanolamine | intracellular | 3.1.1.4 | TGL4 [TDEL_0B02320] | -
1-Acyl-sn-glycero-3-phosphoethanolamine aldehydohydrolase | H2O + 1-acyl-sn-glycero-3-phosphoethanolamine ⇌ H(+) + sn-glycero-3-phosphoethanolamine zwitterion + fatty acid anion | intracellular | 3.1.1.5 | NTE1 [TDEL_0D01000] or TDEL0G04270 [TDEL_0G04270] | -
L-2-Lysophosphatidylethanolamine aldehydohydrolase | H2O + 2-acyl-sn-glycero-3-phosphoethanolamine ⇌ sn-glycero-3-phosphoethanolamine zwitterion + fatty acid anion | intracellular | 3.1.1.5 | NTE1 [TDEL_0D01000] | -
R02744 | H2O + 2-acylglycerophosphocholine ⇌ H(+) + L-alpha-glycerophosphocholine + fatty acid anion | intracellular | 3.1.1.5 | NTE1 [TDEL_0D01000] | -
1-Acyl-sn-glycero-3-phosphocholine acylhydrolase | H2O + 1-acylglycerophosphocholine ⇌ L-alpha-glycerophosphocholine + fatty acid anion | intracellular | 3.1.1.4, 3.1.1.5 | NTE1 [TDEL_0D01000] or TDEL0G04270 [TDEL_0G04270] | -
cardiolipin acylhydrolase | H2O + a cardiolipin ⇌ H(+) + a monolysocardiolipin + fatty acid anion | intracellular | 3.1.1.- | CLD1 [TDEL_0F03390] | -
R09037 | CoA + a cardiolipin ⇌ a monolysocardiolipin + acyl-CoA | intracellular | 2.3.1.- | TAZ1 [TDEL_0F03630] | -
Acyl-CoA:1-acyl-sn-glycero-3-phosphoethanolamine O-acyltransferase | CoA + sn-glycero-3-phosphoethanolamine zwitterion ⇌ acyl-CoA + 1-acyl-sn-glycero-3-phosphoethanolamine | intracellular | 2.3.1.23, 2.3.1.51 | ALE1 [TDEL_0G04050] | -
acyl-CoA:1-acyl-sn-glycero-3-phosphoinositol O-acyltransferase | CoA + a 1-phosphatidyl-1D-myo-inositol ⇌ acyl-CoA + 1-acylglycerophosphoinositol | intracellular | 2.3.1.-, 2.3.1.51 | ALE1 [TDEL_0G04050] | -
acyl-CoA:1-acyl-sn-glycero-3-phosphoglycerol O-acyltransferase | CoA + sn-glycerol 3-phosphate(2-) ⇌ acyl-CoA + 1-acyl-sn-glycero-3-phosphoglycerol | intracellular | 2.3.1.-, 2.3.1.51 | ALE1 [TDEL_0G04050] | -
acyl-CoA:1-acyl-sn-glycero-3-phosphoserine O-acyltransferase | CoA + 3-sn-phosphatidyl-L-serine ⇌ 1-acyl-sn-glycero-3-phosphoserine + acyl-CoA | intracellular | 2.3.1.-, 2.3.1.51 | ALE1 [TDEL_0G04050] | -
sn-Glycero-3-phosphocholine glycerophosphohydrolase | H2O + L-alpha-glycerophosphocholine ⇌ H(+) + sn-glycerol 3-phosphate(2-) + choline | intracellular | 3.1.4.2, 3.1.4.46 | PGC1 [TDEL_0E05250] | -
sn-Glycerol-3-phosphate:NAD+ 2-oxidoreductase | H(+) + NADH(2-) + glycerone phosphate ⇌ sn-glycerol 3-phosphate(2-) + NAD(+) | intracellular | 1.1.1.261, 1.1.1.8, 1.1.1.94 | TDEL0D04540 [TDEL_0D04540] | -
sn-Glycerol-3-phosphate:(acceptor) 2-oxidoreductase | H(+) + sn-glycerol 3-phosphate(2-) + FAD ⇌ H(+) + FADH2 + glycerone phosphate | intracellular | 1.1.5.3, 1.1.99.5 | GUT2 [TDEL_0B02090] | -
CDP-diacylglycerol:sn-glycerol-3-phosphate 3-phosphatidyltransferase | H(+) + CMP + 3-(3-sn-phosphatidyl)-sn-glycerol 1-phosphate ⇌ a CDP-diacylglycerol + sn-glycerol 3-phosphate(2-) | intracellular | 2.7.8.5 | PGS1 [TDEL_0B05910] | -
CDP-diacylglycerol:phosphatidylglycerol 3-phosphatidyltransferase | H(+) + CMP + a cardiolipin ⇌ a CDP-diacylglycerol + sn-glycerol 3-phosphate(2-) | intracellular | 2.7.8.-, 2.7.8.5 | CRD1 [TDEL_0C02300] | -
R07390 | alditol + a cardiolipin ⇌ 2 sn-glycerol 3-phosphate(2-) | intracellular | 2.7.8.- | CRD1 [TDEL_0C02300] | -
Phsophatidyl-L-serine carboxy-lyase | H(+) + 3-sn-phosphatidyl-L-serine ⇌ CO(2) + sn-glycero-3-phosphoethanolamine zwitterion | intracellular | 4.1.1.65 | PSD2 [TDEL_0E04550] or PSD1 [TDEL_0F00710] | -
R02756 | H(+) + 1-acylglycerone 3-phosphate + NADPH ⇌ 1-acyl-sn-glycerol 3-phosphate + NADP(+) | intracellular | 1.1.1.101 | AYR1 [TDEL_0C04550] | -

Genes: CHO1, PAH1, DGK1, TGL4, SLC1, ALE1, GPT2, SCT1, PIS1, ECT1, SPO14, PGC1, TDEL0D04540, GUT2, NTE1, TDEL0G04270, CDS1, AYR1, PSD2, PSD1, CHO2, PGS1, CRD1, TAZ1, CLD1, TDEL0E04580, OPI3

Subsystem: Glycerophospholipid metabolism